Organism: Striga asiatica. Proteins placed by automatic annotation (unreviewed entries).

Sub-pathway: (S)-lactate from pyruvate
Step 1 of 1: L-lactate dehydrogenase (EC 1.1.1.27). Genes: STAS_06439 (A0A5A7PCF7)
  (S)-lactate + NAD(+) = pyruvate + NADH + H(+) [RHEA:23444]

Pathway: pyruvate fermentation to lactate (fermentation) in Striga asiatica.
